# Protein homeostasis > ubiquitin-proteasome system > 26S proteasome > 20S core particle > alpha-type components > component alpha type-6

Organism: Citrus clementina
Source: MapMan bin assignment (PLAZA 5.0)

Genes assigned to this bin (1):
- LOC18040652 (proteasome subunit alpha type-1-B)

Identifier: 19.2.5.1.1.6
Parent bin: Protein homeostasis > ubiquitin-proteasome system > 26S proteasome > 20S core particle > alpha-type components
